Clusters of the STRING functional association network
Organism: Strongylocentrotus purpuratus

Fibrinogen-related domains (FReDs), and Protein-glutamine gamma-glutamyltransferase activity: C4P259_STRPU, W4X9K1_STRPU, Etg, W4XRV7_STRPU, W4XU77_STRPU, W4XXI6_STRPU, W4XZ58_STRPU, W4Y3T7_STRPU, W4YA13_STRPU, W4YAB5_STRPU, W4YE58_STRPU, W4YFB7_STRPU, W4YGX0_STRPU, W4YNM8_STRPU, W4YU01_STRPU, W4YXB4_STRPU, W4YYB9_STRPU, P160, W4YZX6_STRPU, W4Z3A1_STRPU, W4Z5Y8_STRPU, W4ZH79_STRPU, W4ZH80_STRPU, W4ZHD0_STRPU
Protein-glutamine gamma-glutamyltransferase activity, and Fibrinogen-related domains (FReDs): C4P259_STRPU, Etg, W4XRV7_STRPU, W4XXI6_STRPU, W4XZ58_STRPU, W4Y3T7_STRPU, W4YAB5_STRPU, W4YE58_STRPU, W4YGX0_STRPU, W4YNM8_STRPU, W4YU01_STRPU, W4YXB4_STRPU, P160, W4YZX6_STRPU, W4Z3A1_STRPU, W4Z5Y8_STRPU, W4ZH79_STRPU, W4ZHD0_STRPU
Protein-glutamine gamma-glutamyltransferase activity, and Fibrinogen-related domains (FReDs): W4XXI6_STRPU, W4XZ58_STRPU, W4YAB5_STRPU, W4YGX0_STRPU, W4YXB4_STRPU, W4ZH79_STRPU
Transglutaminase family, and Crosslinking of collagen fibrils: C4P259_STRPU, Etg, W4YNM8_STRPU, W4YU01_STRPU, P160
Mixed, incl. Erv1 / Alr family, and Golgi casein kinase, C-terminal, Fam20: W4XAK8_STRPU, W4XDU0_STRPU, W4XF10_STRPU, W4XFH9_STRPU, W4XLM2_STRPU, W4XRS1_STRPU, W4Y9A4_STRPU, W4YDD3_STRPU, W4YLH2_STRPU, W4Z3G4_STRPU
Golgi casein kinase, C-terminal, Fam20, and Erv1 / Alr family: W4XDU0_STRPU, W4XF10_STRPU, W4XFH9_STRPU, W4Y9A4_STRPU, W4YDD3_STRPU
Regulation of gene expression in beta cells, and RFX DNA-binding domain: W4XGR0_STRPU, W4XPQ3_STRPU, W4XRJ3_STRPU, W4XWL9_STRPU, W4XX25_STRPU, W4XY89_STRPU, W4Y6X3_STRPU, W4YL89_STRPU, W4YTS5_STRPU, W4ZEL0_STRPU
Mixed, incl. RFX DNA-binding domain, and Regulation of gene expression in beta cells: W4XPQ3_STRPU, W4XWL9_STRPU, W4XX25_STRPU, W4XY89_STRPU, W4YL89_STRPU
Mixed, incl. Alpha-2-macroglobulin family, and PRC1 complex: H3I7E4_STRPU, W4XAF1_STRPU, W4XBN9_STRPU, W4XC89_STRPU, W4XC92_STRPU, W4XG13_STRPU, W4XH62_STRPU, W4XJL6_STRPU, W4XJN8_STRPU, W4XM68_STRPU, C3, W4XP58_STRPU, W4XSK9_STRPU, W4XXB0_STRPU, Bf, W4Y3K9_STRPU, W4Y435_STRPU, W4Y436_STRPU, W4Y4N8_STRPU, W4Y4T4_STRPU, W4Y627_STRPU, W4Y6A8_STRPU, W4Y9K0_STRPU, W4YBP4_STRPU, W4YBP5_STRPU, W4YD26_STRPU, W4YD61_STRPU, W4YG45_STRPU, W4YLH3_STRPU, W4YN61_STRPU, W4YNJ4_STRPU, W4YPQ8_STRPU, W4YRS0_STRPU, W4YUC7_STRPU, W4YUV2_STRPU, W4YV54_STRPU, W4YVD5_STRPU, W4YWV5_STRPU, W4YXL8_STRPU, W4YYM1_STRPU, W4YZ46_STRPU, W4Z097_STRPU, W4Z0B3_STRPU, W4Z0L0_STRPU, W4Z4D5_STRPU, W4Z5M0_STRPU, W4Z8U0_STRPU, W4Z8U1_STRPU, W4ZCN5_STRPU, W4ZDS1_STRPU, W4ZEH9_STRPU, W4ZEP3_STRPU, W4ZF16_STRPU, W4ZFQ8_STRPU, W4ZFZ9_STRPU, W4ZJ30_STRPU, W4ZKE7_STRPU
Mixed, incl. Alpha-2-macroglobulin family, and PRC1 complex: H3I7E4_STRPU, W4XAF1_STRPU, W4XBN9_STRPU, W4XC89_STRPU, W4XC92_STRPU, W4XG13_STRPU, W4XH62_STRPU, W4XJL6_STRPU, W4XJN8_STRPU, C3, W4XP58_STRPU, W4XSK9_STRPU, W4XXB0_STRPU, Bf, W4Y3K9_STRPU, W4Y435_STRPU, W4Y436_STRPU, W4Y627_STRPU, W4Y6A8_STRPU, W4Y9K0_STRPU, W4YBP4_STRPU, W4YBP5_STRPU, W4YD26_STRPU, W4YD61_STRPU, W4YG45_STRPU, W4YLH3_STRPU, W4YN61_STRPU, W4YNJ4_STRPU, W4YPQ8_STRPU, W4YRS0_STRPU, W4YUC7_STRPU, W4YUV2_STRPU, W4YV54_STRPU, W4YVD5_STRPU, W4YXL8_STRPU, W4YYM1_STRPU, W4YZ46_STRPU, W4Z097_STRPU, W4Z0B3_STRPU, W4Z4D5_STRPU, W4Z5M0_STRPU, W4Z8U0_STRPU, W4Z8U1_STRPU, W4ZCN5_STRPU, W4ZDS1_STRPU, W4ZEH9_STRPU, W4ZF16_STRPU, W4ZFQ8_STRPU, W4ZFZ9_STRPU, W4ZJ30_STRPU, W4ZKE7_STRPU
Mixed, incl. Alpha-2-macroglobulin family, and PRC1 complex: H3I7E4_STRPU, W4XAF1_STRPU, W4XBN9_STRPU, W4XC89_STRPU, W4XC92_STRPU, W4XG13_STRPU, W4XH62_STRPU, W4XJL6_STRPU, W4XJN8_STRPU, C3, W4XP58_STRPU, W4XSK9_STRPU, W4XXB0_STRPU, Bf, W4Y3K9_STRPU, W4Y435_STRPU, W4Y627_STRPU, W4Y6A8_STRPU, W4Y9K0_STRPU, W4YBP4_STRPU, W4YBP5_STRPU, W4YD26_STRPU, W4YD61_STRPU, W4YLH3_STRPU, W4YN61_STRPU, W4YPQ8_STRPU, W4YRS0_STRPU, W4YUC7_STRPU, W4YV54_STRPU, W4YVD5_STRPU, W4YXL8_STRPU, W4YYM1_STRPU, W4YZ46_STRPU, W4Z097_STRPU, W4Z0B3_STRPU, W4Z4D5_STRPU, W4Z5M0_STRPU, W4Z8U0_STRPU, W4Z8U1_STRPU, W4ZCN5_STRPU, W4ZDS1_STRPU, W4ZF16_STRPU, W4ZFQ8_STRPU, W4ZFZ9_STRPU, W4ZJ30_STRPU, W4ZKE7_STRPU
Mixed, incl. PRC1 complex, and Alpha-2-macroglobulin family: H3I7E4_STRPU, W4XAF1_STRPU, W4XBN9_STRPU, W4XC89_STRPU, W4XG13_STRPU, W4XH62_STRPU, W4XJL6_STRPU, W4XJN8_STRPU, W4XP58_STRPU, W4XSK9_STRPU, W4XXB0_STRPU, W4Y3K9_STRPU, W4Y627_STRPU, W4Y6A8_STRPU, W4Y9K0_STRPU, W4YBP4_STRPU, W4YBP5_STRPU, W4YD61_STRPU, W4YLH3_STRPU, W4YN61_STRPU, W4YPQ8_STRPU, W4YRS0_STRPU, W4YV54_STRPU, W4YXL8_STRPU, W4YYM1_STRPU, W4YZ46_STRPU, W4Z097_STRPU, W4Z0B3_STRPU, W4Z4D5_STRPU, W4Z5M0_STRPU, W4Z8U0_STRPU, W4ZCN5_STRPU, W4ZDS1_STRPU, W4ZF16_STRPU, W4ZFQ8_STRPU, W4ZFZ9_STRPU, W4ZJ30_STRPU, W4ZKE7_STRPU
Mixed, incl. PRC1 complex, and A-macroglobulin receptor: H3I7E4_STRPU, W4XAF1_STRPU, W4XBN9_STRPU, W4XC89_STRPU, W4XH62_STRPU, W4XJL6_STRPU, W4XSK9_STRPU, W4XXB0_STRPU, W4Y3K9_STRPU, W4Y627_STRPU, W4Y6A8_STRPU, W4Y9K0_STRPU, W4YBP4_STRPU, W4YD61_STRPU, W4YLH3_STRPU, W4YN61_STRPU, W4YPQ8_STRPU, W4YRS0_STRPU, W4YV54_STRPU, W4YXL8_STRPU, W4YYM1_STRPU, W4YZ46_STRPU, W4Z097_STRPU, W4Z0B3_STRPU, W4Z5M0_STRPU, W4Z8U0_STRPU, W4ZCN5_STRPU, W4ZF16_STRPU, W4ZFQ8_STRPU, W4ZFZ9_STRPU, W4ZJ30_STRPU, W4ZKE7_STRPU
Mixed, incl. PRC1 complex, and Present in Drosophila Scm, l(3)mbt, and vertebrate SCML2: H3I7E4_STRPU, W4XAF1_STRPU, W4XBN9_STRPU, W4XC89_STRPU, W4XH62_STRPU, W4XJL6_STRPU, W4XXB0_STRPU, W4Y3K9_STRPU, W4Y627_STRPU, W4YD61_STRPU, W4YLH3_STRPU, W4YPQ8_STRPU, W4YV54_STRPU, W4YXL8_STRPU, W4YYM1_STRPU, W4YZ46_STRPU, W4Z097_STRPU, W4Z0B3_STRPU, W4Z5M0_STRPU, W4ZF16_STRPU, W4ZFQ8_STRPU, W4ZFZ9_STRPU, W4ZJ30_STRPU, W4ZKE7_STRPU
Mixed, incl. PRC1 complex, and Present in Drosophila Scm, l(3)mbt, and vertebrate SCML2: H3I7E4_STRPU, W4XBN9_STRPU, W4XH62_STRPU, W4XJL6_STRPU, W4XXB0_STRPU, W4Y3K9_STRPU, W4Y627_STRPU, W4YD61_STRPU, W4YPQ8_STRPU, W4YV54_STRPU, W4YXL8_STRPU, W4YYM1_STRPU, W4Z097_STRPU, W4Z0B3_STRPU, W4Z5M0_STRPU, W4ZF16_STRPU, W4ZFQ8_STRPU, W4ZFZ9_STRPU, W4ZJ30_STRPU
PRC1 complex, and Dendrite extension: W4XBN9_STRPU, W4XH62_STRPU, W4XJL6_STRPU, W4XXB0_STRPU, W4Y627_STRPU, W4YV54_STRPU, W4YXL8_STRPU, W4YYM1_STRPU, W4Z097_STRPU, W4Z5M0_STRPU, W4ZF16_STRPU, W4ZJ30_STRPU
PRC1 complex, and Dendrite extension: W4XBN9_STRPU, W4XJL6_STRPU, W4XXB0_STRPU, W4Y627_STRPU, W4Z097_STRPU, W4ZJ30_STRPU
PRC1 complex: W4XH62_STRPU, W4YV54_STRPU, W4YXL8_STRPU, W4YYM1_STRPU, W4Z5M0_STRPU, W4ZF16_STRPU
Alpha-2-Macroglobulin, and Alpha-macro-globulin thiol-ester bond-forming region: W4XSK9_STRPU, W4Y6A8_STRPU, W4Y9K0_STRPU, W4YBP4_STRPU, W4Z8U0_STRPU, W4ZCN5_STRPU
Complement activation, and Alpha-macro-globulin thiol-ester bond-forming region: W4XC92_STRPU, C3, Bf, W4Y435_STRPU, W4Z8U1_STRPU
PKA-mediated phosphorylation of key metabolic factors, and Helix loop helix domain: USF_STRPU, W4XQU6_STRPU, W4XT34_STRPU, W4XWB4_STRPU, W4XZH4_STRPU, W4YCX5_STRPU, W4YPV9_STRPU, W4YRG0_STRPU, W4Z191_STRPU, W4Z219_STRPU, W4Z5N7_STRPU, W4ZDG6_STRPU
Mixed, incl. PKA-mediated phosphorylation of key metabolic factors, and Cellular senescence: W4XQU6_STRPU, W4XT34_STRPU, W4Z191_STRPU, W4Z219_STRPU, W4ZDG6_STRPU
Sulfotransferase family, and This family contains Mab-21 and Mab-21 like proteins. In C. elegans these proteins are required for several aspects of embryonic development PUBMED:8582275: W4XA68_STRPU, W4XBH0_STRPU, W4XCH2_STRPU, W4XFK7_STRPU, W4XMS8_STRPU, W4XNE8_STRPU, W4XRN3_STRPU, W4XRN4_STRPU, W4XRN5_STRPU, W4XTB9_STRPU, W4XV88_STRPU, W4XVK0_STRPU, W4XX71_STRPU, W4XZU3_STRPU, W4Y0Q0_STRPU, W4Y0Q1_STRPU, W4Y0S9_STRPU, W4Y0U7_STRPU, W4Y2P8_STRPU, W4Y2U8_STRPU, W4Y4L6_STRPU, W4Y4W4_STRPU, W4Y696_STRPU, W4Y713_STRPU, W4Y8X1_STRPU, W4Y9K2_STRPU, W4YBN7_STRPU, W4YC09_STRPU, W4YCW3_STRPU, W4YE07_STRPU, W4YHI3_STRPU, W4YIJ6_STRPU, W4YRQ2_STRPU, W4Z3G1_STRPU, W4Z4K4_STRPU, W4Z7W1_STRPU, W4Z865_STRPU, W4Z8W6_STRPU, W4Z9I1_STRPU, W4ZFH4_STRPU, W4ZFH5_STRPU, W4ZIE6_STRPU
Sulfotransferase family: W4XFK7_STRPU, W4XMS8_STRPU, W4XNE8_STRPU, W4XRN3_STRPU, W4XRN5_STRPU, W4XTB9_STRPU, W4XV88_STRPU, W4XVK0_STRPU, W4XX71_STRPU, W4XZU3_STRPU, W4Y0Q0_STRPU, W4Y0Q1_STRPU, W4Y0S9_STRPU, W4Y2P8_STRPU, W4Y2U8_STRPU, W4Y4W4_STRPU, W4Y8X1_STRPU, W4Y9K2_STRPU, W4YC09_STRPU, W4YHI3_STRPU, W4YRQ2_STRPU, W4Z4K4_STRPU, W4Z865_STRPU, W4Z8W6_STRPU, W4Z9I1_STRPU, W4ZFH4_STRPU, W4ZIE6_STRPU
Chondroitin sulfotransferase activity, and Sulfotransferase family: W4XFK7_STRPU, W4XMS8_STRPU, W4XNE8_STRPU, W4XRN3_STRPU, W4XRN5_STRPU, W4XTB9_STRPU, W4XV88_STRPU, W4XVK0_STRPU, W4XX71_STRPU, W4XZU3_STRPU, W4Y0Q0_STRPU, W4Y0Q1_STRPU, W4Y2P8_STRPU, W4Y2U8_STRPU, W4YC09_STRPU, W4YHI3_STRPU, W4YRQ2_STRPU, W4Z4K4_STRPU, W4Z865_STRPU, W4Z8W6_STRPU, W4ZFH4_STRPU
Chondroitin sulfotransferase activity, and Sulfotransferase family: W4XMS8_STRPU, W4XNE8_STRPU, W4XRN3_STRPU, W4XRN5_STRPU, W4XVK0_STRPU, W4XX71_STRPU, W4Y0Q0_STRPU, W4Y0Q1_STRPU, W4Y2P8_STRPU, W4Y2U8_STRPU, W4YC09_STRPU, W4YRQ2_STRPU, W4Z4K4_STRPU, W4Z865_STRPU, W4ZFH4_STRPU
Mixed, incl. Chondroitin sulfotransferase activity, and Initial triggering of complement: W4XNE8_STRPU, W4XRN5_STRPU, W4XVK0_STRPU, W4XX71_STRPU, W4Y0Q1_STRPU, W4Y2P8_STRPU, W4YC09_STRPU, W4Z4K4_STRPU, W4Z865_STRPU, W4ZFH4_STRPU
Chondroitin sulfotransferase activity, and Initial triggering of complement: W4XNE8_STRPU, W4XRN5_STRPU, W4XX71_STRPU, W4Y0Q1_STRPU, W4Z865_STRPU
Chondroitin sulfotransferase activity, and Sulfotransferase family: W4XMS8_STRPU, W4XRN3_STRPU, W4Y0Q0_STRPU, W4Y2U8_STRPU, W4YRQ2_STRPU
Homologous DNA Pairing and Strand Exchange, and DNA replication factor A complex: W4XCF8_STRPU, W4XEK8_STRPU, W4XGV6_STRPU, W4XI27_STRPU, W4XMH4_STRPU, W4XRN7_STRPU, W4Y171_STRPU, W4Y1K9_STRPU, W4Y220_STRPU, W4Y3K0_STRPU, W4Y3W9_STRPU, W4YAW5_STRPU, W4YDZ2_STRPU, W4YMN5_STRPU, W4YNI6_STRPU, W4YNR2_STRPU, W4YNV9_STRPU, W4YPY1_STRPU, W4YTD7_STRPU, W4YTL7_STRPU, W4YUZ7_STRPU, W4YW04_STRPU, W4YYD6_STRPU, W4YYN8_STRPU, W4YZA3_STRPU, W4YZB1_STRPU, W4Z278_STRPU, W4Z4A8_STRPU, W4Z6R9_STRPU, W4ZAW0_STRPU, W4ZB64_STRPU, W4ZDZ2_STRPU, W4ZF62_STRPU, W4ZFP1_STRPU, W4ZL52_STRPU
Chondroitin sulfotransferase activity, and Sulfotransferase family: W4XFK7_STRPU, W4XTB9_STRPU, W4XZU3_STRPU, W4YHI3_STRPU, W4Z8W6_STRPU
Mixed, incl. DNA double-strand break processing, and DNA replication factor A complex: W4XCF8_STRPU, W4XEK8_STRPU, W4XI27_STRPU, W4XMH4_STRPU, W4XRN7_STRPU, W4Y171_STRPU, W4Y3W9_STRPU, W4YAW5_STRPU, W4YDZ2_STRPU, W4YMN5_STRPU, W4YNV9_STRPU, W4YPY1_STRPU, W4YTD7_STRPU, W4YTL7_STRPU, W4YW04_STRPU, W4YYN8_STRPU, W4YZB1_STRPU, W4ZB64_STRPU, W4ZF62_STRPU, W4ZFP1_STRPU, W4ZL52_STRPU
HDR through Single Strand Annealing (SSA): W4XCF8_STRPU, W4XEK8_STRPU, W4XI27_STRPU, W4XMH4_STRPU, W4Y171_STRPU, W4Y3W9_STRPU, W4YAW5_STRPU, W4YDZ2_STRPU, W4YMN5_STRPU, W4YNV9_STRPU, W4YTD7_STRPU, W4YTL7_STRPU, W4YW04_STRPU, W4YYN8_STRPU, W4ZB64_STRPU, W4ZFP1_STRPU
Dermatan sulfate biosynthesis, and Chondroitin sulfate biosynthetic process: W4XBH0_STRPU, W4XCH2_STRPU, W4Y0U7_STRPU, W4Y4L6_STRPU, W4Y713_STRPU, W4YCW3_STRPU, W4YE07_STRPU, W4YIJ6_STRPU, W4Z3G1_STRPU, W4ZFH5_STRPU
Dermatan sulfate biosynthesis, and Chondroitin sulfotransferase activity: W4Y4L6_STRPU, W4Y713_STRPU, W4YE07_STRPU, W4Z3G1_STRPU, W4ZFH5_STRPU
Bacterial DNA topoisomeraes I ATP-binding domain, and Replication factor A protein 3: W4Y3W9_STRPU, W4YAW5_STRPU, W4YMN5_STRPU, W4YTD7_STRPU, W4YW04_STRPU
N-acetylglucosamine 6-O-sulfotransferase activity, and Glycosaminoglycan biosynthesis - keratan sulfate: W4XDP4_STRPU, W4XG35_STRPU, W4XJ91_STRPU, W4XJL0_STRPU, W4XP26_STRPU, W4XPJ2_STRPU, W4XWF5_STRPU, W4XWR0_STRPU, W4XY49_STRPU, W4XZB7_STRPU, W4XZG7_STRPU, W4Y460_STRPU, W4Y816_STRPU, W4YAJ5_STRPU, W4YBM5_STRPU, W4YE31_STRPU, W4YEX1_STRPU, W4YJQ7_STRPU, W4YV86_STRPU, W4YW88_STRPU, W4YW90_STRPU, W4YYD8_STRPU, W4Z1Q4_STRPU, W4ZFH3_STRPU, W4ZKH3_STRPU
N-acetylglucosamine 6-O-sulfotransferase activity, and Glycosaminoglycan biosynthesis - keratan sulfate: W4XDP4_STRPU, W4XJ91_STRPU, W4XJL0_STRPU, W4XP26_STRPU, W4XWF5_STRPU, W4XWR0_STRPU, W4XY49_STRPU, W4XZB7_STRPU, W4Y816_STRPU, W4YAJ5_STRPU, W4YBM5_STRPU, W4YE31_STRPU, W4YEX1_STRPU, W4YV86_STRPU, W4YW90_STRPU, W4YYD8_STRPU, W4Z1Q4_STRPU, W4ZFH3_STRPU, W4ZKH3_STRPU
N-acetylglucosamine 6-O-sulfotransferase activity, and Sulfotransferase family: W4XDP4_STRPU, W4XWF5_STRPU, W4XWR0_STRPU, W4XY49_STRPU, W4Y816_STRPU, W4YEX1_STRPU, W4YV86_STRPU, W4YYD8_STRPU, W4Z1Q4_STRPU, W4ZFH3_STRPU, W4ZKH3_STRPU
N-acetylglucosamine 6-O-sulfotransferase activity, and Sulfotransferase family: W4XWF5_STRPU, W4Y816_STRPU, W4YEX1_STRPU, W4YV86_STRPU, W4Z1Q4_STRPU, W4ZFH3_STRPU
